A KEGG organism pathway
Organism: Photobacterium atrarenae (Prokaryotes > Bacteria > other Gammaproteobacteria > Photobacterium)
Genes are placed on KEGG's reference pathway by orthology. The organism may not use every step.
Only part of this genome's gene assignments is listed here.

Interactions and regulation (reference wiring, genes placed by orthology):
- Orthophosphate is linked to the complex of pstB + pstA + pstC/NNL38_12660 [pstC] + NNL38_09770 [pstS]/NNL38_12680 [pstS]/NNL38_24170 [pstS] (relation type not given).
- 4-Amino-5-hydroxymethyl-2-methylpyrimidine/N-Formyl-4-amino-5-aminomethyl-2-methylpyrimidine is linked to the complex of NNL38_16600 [thiZ] + NNL38_16605 [thiX] + NNL38_16610 [thiY] (relation type not given).
- L-Arginine is linked to the complex of artP + artQ + artM + NNL38_06480 [artI] (relation type not given).
- Octopine/Nopaline is linked to NNL38_17745 [occP] (relation type not given).
- Spermidine/Putrescine is linked to the complex of potA + potB + potC + NNL38_04850 [potD]/NNL38_07715 [potD]/NNL38_07720 [potD] (relation type not given).
- Thiamine is linked to the complex of thiQ + thiP + thiB (relation type not given).
- Fe3+ is linked to the complex of NNL38_01960 [afuC]/NNL38_06680 [afuC]/NNL38_08980 [afuC] + NNL38_01955 [afuB]/NNL38_08985 [afuB] + NNL38_01950 [afuA]/NNL38_08970 [afuA] (relation type not given).
- Molybdate is linked to the complex of NNL38_17875 [modF] + modC + modB + modA (relation type not given).
- L-Amino acid is linked to NNL38_06425 [aapJ] (relation type not given).
- Lipoprotein is linked to the complex of lolD + lolC/lolE (relation type not given).
- L-Arginine/L-Ornithine is linked to the complex of NNL38_03895 [aotP] + NNL38_03905 [aotQ] + NNL38_03910 [aotM] + NNL38_03900 [aotJ]/NNL38_23670 [aotJ] (relation type not given).
- S-Methyl-L-cysteine is linked to the complex of NNL38_16065 [yxeO] + NNL38_16070 [yxeN] + NNL38_16075 [yxeM] (relation type not given).
- Lipopolysaccharide is linked to the complex of lptB + lptG + lptF (relation type not given).
- Heme is linked to the complex of ccmA + ccmB + NNL38_11690 [ccmC] (relation type not given).
- Maltose/Maltodextrin is linked to the complex of malK + malG + malF + malE (relation type not given).
- Betaine/Choline/L-Proline is linked to the complex of proV/choV + proW/choW + proX/NNL38_21115 [proX] (relation type not given).
- Betaine/Choline/L-Proline is linked to the complex of NNL38_05070 [opuA] + NNL38_05065 [opuBD]/NNL38_05075 [opuBD] + NNL38_05080 [opuC] (relation type not given).
- Galactose oligosaccharide/Cyclomaltodextrin/Maltodextrin is linked to malK (relation type not given).
- L-Valine/L-Leucine/L-Isoleucine is linked to NNL38_20595 [livK] (relation type not given).
- Mannitol/D-Sorbitol is linked to malK (relation type not given).
- D-Methionine is linked to the complex of metN + NNL38_03145 [metI] + NNL38_03140 [metQ]/NNL38_21570 [metQ] (relation type not given).
- Oligopeptide is linked to the complex of oppF/NNL38_12445 [oppF]/NNL38_18125 [oppF] + NNL38_10800 [oppD]/NNL38_18120 [oppD] + oppC/NNL38_18115 [oppC] + oppB + NNL38_06135 [oppA]/NNL38_10815 [oppA]/NNL38_18105 [oppA] (relation type not given).
- alpha,alpha-Trehalose/Maltose is linked to malK (relation type not given).
- Fe(III)dicitrate is linked to the complex of NNL38_23775 [fecB] + NNL38_23780 [fecC] + fecE + NNL38_23785 [fecD] (relation type not given).
- Phospholipid is linked to the complex of mlaF + mlaE + mlaC + mlaD + NNL38_01665 [mlaB] (relation type not given).
- Vitamin B12 is linked to the complex of btuD + btuC + btuF (relation type not given).
- Fe(III)hydroxamate is linked to the complex of NNL38_18890 [fhuD] + fhuB + NNL38_18895 [fhuC] (relation type not given).
- D-Glucose/D-Mannose is linked to NNL38_07770 [gtsA]/NNL38_18645 [gtsA] (relation type not given).
- Zinc cation is linked to the complex of znuC + znuB + znuA (relation type not given).
- AI-2/D-Ribose/D-Xylose is linked to the complex of rbsA + rbsC + rbsB (relation type not given).
- Biotin is linked to NNL38_21885 [ecfT] (relation type not given).
- myo-Inositol is linked to the complex of NNL38_22730 [inositol transport system ATP-binding protein] + NNL38_22725 [inositol transport system permease protein] + NNL38_22735 [inositol transport system substrate-binding protein] (relation type not given).

Genes:
- NNL38_20595: ABC transporter substrate-binding protein [K01999]
- proV (NNL38_17575): (GenBank) glycine betaine\/L-proline ABC transporter ATP-binding protein ProV [K02000; EC 7.6.2.9]
- choV (NNL38_21125): (GenBank) choline ABC transporter ATP-binding protein [K02000; EC 7.6.2.9]
- proW (NNL38_17580): (GenBank) glycine betaine\/L-proline ABC transporter permease ProW [K02001]
- choW (NNL38_21120): (GenBank) choline ABC transporter permease subunit [K02001]
- proX (NNL38_17585): (GenBank) glycine betaine\/L-proline ABC transporter substrate-binding protein ProX [K02002]
- NNL38_21115: choline ABC transporter substrate-binding protein [K02002]
- NNL38_01960: ABC transporter ATP-binding protein [K02010; EC 7.2.2.7]
- NNL38_06680: ABC transporter ATP-binding protein [K02010; EC 7.2.2.7]
- NNL38_08980: putative 2-aminoethylphosphonate ABC transporter ATP-binding protein [K02010; EC 7.2.2.7]
- NNL38_01955: iron ABC transporter permease [K02011]
- NNL38_08985: putative 2-aminoethylphosphonate ABC transporter permease subunit [K02011]
- NNL38_01950: Fe(3+) ABC transporter substrate-binding protein [K02012]
- NNL38_08970: putative 2-aminoethylphosphonate ABC transporter substrate-binding protein [K02012]
- modC (NNL38_16830): (GenBank) molybdenum ABC transporter ATP-binding protein ModC [K02017; EC 7.3.2.5]
- modB (NNL38_16835): (GenBank) molybdate ABC transporter permease subunit [K02018]
- modA (NNL38_16840): (GenBank) molybdate ABC transporter substrate-binding protein [K02020]
- pstB (NNL38_09785): (GenBank) phosphate ABC transporter ATP-binding protein PstB [K02036; EC 7.3.2.1]
- pstB (NNL38_12650): (GenBank) phosphate ABC transporter ATP-binding protein PstB [K02036; EC 7.3.2.1]
- pstC (NNL38_09775): (GenBank) phosphate ABC transporter permease subunit PstC [K02037]
- NNL38_12660: ABC transporter permease subunit [K02037]
- pstA (NNL38_09780): (GenBank) phosphate ABC transporter permease PstA [K02038]
- pstA (NNL38_12655): (GenBank) phosphate ABC transporter permease PstA [K02038]
- NNL38_09770: phosphate ABC transporter substrate-binding protein [K02040]
- NNL38_12680: phosphate ABC transporter substrate-binding protein PstS family protein [K02040]
- NNL38_24170: phosphate ABC transporter substrate-binding protein [K02040]
- thiQ (NNL38_14100): (GenBank) thiamine ABC transporter ATP-binding protein [K02062; EC 7.6.2.15]
- thiP (NNL38_14095): (GenBank) thiamine\/thiamine pyrophosphate ABC transporter permease ThiP [K02063]
- thiB (NNL38_14090): (GenBank) thiamine ABC transporter substrate binding subunit [K02064]
- mlaF (NNL38_01645): (GenBank) phospholipid ABC transporter ATP-binding protein MlaF [K02065]
- mlaE (NNL38_01650): (GenBank) lipid asymmetry maintenance ABC transporter permease subunit MlaE [K02066]
- mlaD (NNL38_01655): (GenBank) outer membrane lipid asymmetry maintenance protein MlaD [K02067]
- metN (NNL38_03150): (GenBank) methionine ABC transporter ATP-binding protein MetN [K02071]
- NNL38_03145: ABC transporter permease [K02072]
- NNL38_03140: MetQ\/NlpA family lipoprotein [K02073]
- NNL38_21570: MetQ\/NlpA family ABC transporter substrate-binding protein [K02073]
- ccmA (NNL38_11700): (GenBank) cytochrome c biogenesis heme-transporting ATPase CcmA [K02193; EC 7.6.2.5]
- ccmB (NNL38_11695): (GenBank) heme exporter protein CcmB [K02194]
- NNL38_11690: heme ABC transporter permease [K02195]
- ccmD (NNL38_11685): (GenBank) heme exporter protein CcmD [K02196]
- NNL38_17875: ATP-binding cassette domain-containing protein [K05776]
- NNL38_05080: glycine betaine ABC transporter substrate-binding protein [K05845]
- NNL38_05065: ABC transporter permease [K05846]
- NNL38_05075: ABC transporter permease [K05846]
- NNL38_05070: ABC transporter ATP-binding protein [K05847; EC 7.6.2.9]
- btuC (NNL38_09255): (GenBank) vitamin B12 ABC transporter permease BtuC [K06073]
- btuD (NNL38_09250): (GenBank) vitamin B12 ABC transporter ATP-binding protein BtuD [K06074; EC 7.6.2.8]
- rbsD (NNL38_23060): (GenBank) D-ribose pyranase [K06726; EC 5.4.99.62]
- btuF (NNL38_13475): (GenBank) vitamin B12 ABC transporter substrate-binding protein BtuF [K06858]
- lptB (NNL38_01615): (GenBank) LPS export ABC transporter ATP-binding protein [K06861; EC 7.5.2.5]
- lptF (NNL38_13725): (GenBank) LPS export ABC transporter permease LptF [K07091]
- NNL38_01665: STAS domain-containing protein [K07122]
- mlaC (NNL38_01660): (GenBank) phospholipid-binding protein MlaC [K07323]
- lolC (NNL38_05630): (GenBank) lipoprotein-releasing ABC transporter permease subunit LolC [K09808]
- lolE (NNL38_05640): (GenBank) lipoprotein-releasing ABC transporter permease subunit LolE [K09808]
- lolD (NNL38_05635): (GenBank) lipoprotein-releasing ABC transporter ATP-binding protein LolD [K09810; EC 7.6.2.-]
- ftsX (NNL38_00470): (GenBank) permease-like cell division protein FtsX [K09811]
- ftsE (NNL38_00465): (GenBank) cell division ATP-binding protein FtsE [K09812]
- znuA (NNL38_04525): (GenBank) zinc ABC transporter substrate-binding protein ZnuA [K09815]
- znuB (NNL38_04515): (GenBank) zinc ABC transporter permease subunit ZnuB [K09816]
- znuC (NNL38_04520): (GenBank) zinc ABC transporter ATP-binding protein ZnuC [K09817; EC 7.2.2.20]
- NNL38_06425: transporter substrate-binding domain-containing protein [K09969]
- NNL38_06480: arginine ABC transporter substrate-binding protein [K09997]
- artM (NNL38_06470): (GenBank) arginine ABC transporter permease ArtM [K09998]
- artQ (NNL38_06475): (GenBank) arginine ABC transporter permease ArtQ [K09999]
- artP (NNL38_06485): (GenBank) arginine ABC transporter ATP-binding protein ArtP [K10000; EC 7.4.2.1]
- NNL38_17745: ATP-binding cassette domain-containing protein [K10021; EC 7.4.2.1]
- NNL38_03900: ABC transporter substrate-binding protein [K10022]
- NNL38_23670: transporter substrate-binding domain-containing protein [K10022]
- NNL38_03910: ABC transporter permease [K10023]
- NNL38_03905: ABC transporter permease [K10024]
- NNL38_03895: ATP-binding cassette domain-containing protein [K10025; EC 7.4.2.1]
- malE (NNL38_22960): (GenBank) maltose\/maltodextrin ABC transporter substrate-binding protein MalE [K10108]
- malE (NNL38_22980): (GenBank) maltose\/maltodextrin ABC transporter substrate-binding protein MalE [K10108]
- malF (NNL38_22985): (GenBank) maltose ABC transporter permease MalF [K10109]
- malG (NNL38_22990): (GenBank) maltose ABC transporter permease MalG [K10110]
- malK (NNL38_22975): (GenBank) maltose\/maltodextrin ABC transporter ATP-binding protein MalK [K10111; EC 7.5.2.-]
- rbsB (NNL38_23045): (GenBank) ribose ABC transporter substrate-binding protein RbsB [K10439]
- rbsC (NNL38_23050): (GenBank) ribose ABC transporter permease [K10440]
- rbsA (NNL38_23055): (GenBank) ribose ABC transporter ATP-binding protein RbsA [K10441; EC 7.5.2.7]
- oppF (NNL38_10795): (GenBank) murein tripeptide\/oligopeptide ABC transporter ATP binding protein OppF [K10823]
- NNL38_12445: ABC transporter ATP-binding protein [K10823]
- NNL38_18125: ATP-binding cassette domain-containing protein [K10823]
- NNL38_18895: ATP-binding cassette domain-containing protein [K10829; EC 7.2.2.16]
- NNL38_04850: spermidine\/putrescine ABC transporter substrate-binding protein [K11069]
- NNL38_07715: extracellular solute-binding protein [K11069]
- NNL38_07720: extracellular solute-binding protein [K11069]
- potC (NNL38_07725): (GenBank) spermidine\/putrescine ABC transporter permease PotC [K11070]
- potB (NNL38_07730): (GenBank) spermidine\/putrescine ABC transporter permease PotB [K11071]
- potA (NNL38_07735): (GenBank) spermidine\/putrescine ABC transporter ATP-binding protein PotA [K11072; EC 7.6.2.11]
- msbA (NNL38_05655): (GenBank) lipid A ABC transporter ATP-binding protein\/permease MsbA [K11085; EC 7.5.2.6]
- lptG (NNL38_13720): (GenBank) LPS export ABC transporter permease LptG [K11720]
- NNL38_05115: type I secretion system permease\/ATPase [K12541]
- NNL38_03170: extracellular solute-binding protein [K13893]
- NNL38_09650: extracellular solute-binding protein [K13893]
- NNL38_13640: extracellular solute-binding protein [K13893]
- NNL38_03160: ABC transporter permease subunit [K13894]
- NNL38_09645: microcin C ABC transporter permease YejB [K13894]
- NNL38_13630: ABC transporter permease subunit [K13894]
- NNL38_03165: ABC transporter permease subunit [K13895]
- NNL38_09640: ABC transporter permease [K13895]
- NNL38_13635: ABC transporter permease subunit [K13895]
- NNL38_09635: ABC transporter ATP-binding protein [K13896]
- NNL38_21895: ABC transporter ATP-binding protein\/permease [K14698; EC 7.-.-.-]
- NNL38_22625: ABC transporter ATP-binding protein\/permease [K14698; EC 7.-.-.-]
- NNL38_21900: ABC transporter ATP-binding protein\/permease [K14699; EC 7.-.-.-]
- NNL38_22630: ABC transporter ATP-binding protein\/permease [K14699; EC 7.-.-.-]
- NNL38_06135: peptide ABC transporter substrate-binding protein [K15580]
- NNL38_10815: ABC transporter substrate-binding protein [K15580]
- NNL38_18105: peptide ABC transporter substrate-binding protein [K15580]
- oppB (NNL38_10810): (GenBank) oligopeptide ABC transporter permease OppB [K15581]
- oppB (NNL38_18110): (GenBank) oligopeptide ABC transporter permease OppB [K15581]
- oppC (NNL38_10805): (GenBank) oligopeptide ABC transporter permease OppC [K15582]
- NNL38_18115: ABC transporter permease subunit [K15582]
- NNL38_10800: ABC transporter ATP-binding protein [K15583]
- NNL38_18120: ATP-binding cassette domain-containing protein [K15583]
- NNL38_16610: ABC transporter substrate-binding protein [K15598]
- NNL38_16605: ABC transporter permease [K15599]
- NNL38_16600: ABC transporter ATP-binding protein [K15600]
- cydC (NNL38_10710): (GenBank) cysteine\/glutathione ABC transporter ATP-binding protein\/permease CydC [K16012]
- cydD (NNL38_10705): (GenBank) cysteine\/glutathione ABC transporter permease\/ATP-binding protein CydD [K16013]
- NNL38_21885: energy-coupling factor transporter transmembrane protein EcfT [K16785]
- NNL38_16075: amino acid ABC transporter substrate-binding protein [K16961]
- NNL38_16070: amino acid ABC transporter permease [K16962]
- NNL38_16065: amino acid ABC transporter ATP-binding protein [K16963]
- NNL38_22735: sugar ABC transporter substrate-binding protein [K17213]
- NNL38_22725: ABC transporter permease [K17214]
- NNL38_22730: sugar ABC transporter ATP-binding protein [K17215]
- NNL38_07770: ABC transporter substrate-binding protein [K17315]
- NNL38_18645: ABC transporter substrate-binding protein [K17315]
- NNL38_04085: ABC transporter transmembrane domain-containing protein [K18889]
- NNL38_04090: SmdB family multidrug efflux ABC transporter permease\/ATP-binding protein [K18890]
- NNL38_06170: ABC transporter ATP-binding protein\/permease [K18893]
- sapA (NNL38_05385): (GenBank) peptide ABC transporter substrate-binding protein SapA [K19226]
- NNL38_05380: ABC transporter permease subunit [K19227]
- sapC (NNL38_05375): (GenBank) peptide ABC transporter permease SapC [K19228]
- NNL38_05370: ATP-binding cassette domain-containing protein [K19229]
- NNL38_05365: ATP-binding cassette domain-containing protein [K19230]
- NNL38_20730: ABC transporter ATP-binding protein [K19340]
- NNL38_20725: ABC transporter permease [K19341]
- NNL38_23775: Fe(3+) dicitrate ABC transporter substrate-binding protein [K23181]
- NNL38_23785: iron chelate uptake ABC transporter family permease subunit [K23182]
- NNL38_23780: iron chelate uptake ABC transporter family permease subunit [K23183]
- fecE (NNL38_23790): (GenBank) Fe(3+) dicitrate ABC transporter ATP-binding protein FecE [K23184; EC 7.2.2.18]
- NNL38_18890: ABC transporter substrate-binding protein [K23227]
- fhuB (NNL38_18885): (GenBank) Fe(3+)-hydroxamate ABC transporter permease FhuB [K23228]

This pathway is ABC transporters - Photobacterium atrarenae.
KEGG pathway pate02010
Class: Environmental Information Processing > Membrane transport

The ATP-binding cassette (ABC) transporters form one of the largest known protein families, and are widespread in bacteria, archaea, and eukaryotes. They couple ATP hydrolysis to active transport of a wide variety of substrates such as ions, sugars, lipids, sterols, peptides, proteins, and drugs. The structure of a prokaryotic ABC transporter usually consists of three components; typically two integral membrane proteins each having six transmembrane segments, two peripheral proteins that bind and hydrolyze ATP, and a periplasmic (or lipoprotein) substrate-binding protein. Many of the genes for the three components form operons as in fact observed in many bacterial and archaeal genomes. On the other hand, in a typical eukaryotic ABC transporter, the membrane spanning protein and the ATP-binding protein are fused, forming a multi-domain protein with the membrane-spanning domain (MSD) and the nucleotide-binding domain (NBD).
